Organism: Phasianus colchicus. Proteins placed by automatic annotation (unreviewed entries).

Member: D-ribitol-5-phosphate cytidylyltransferase (EC 2.7.7.40). Genes: CRPPA (A0A669PB43)
  D-ribitol 5-phosphate + CTP + H(+) = CDP-L-ribitol + diphosphate [RHEA:12456]
  D-ribose 5-phosphate + CTP + H(+) = CDP-D-ribose + diphosphate [RHEA:53872]
  D-ribulose 5-phosphate + CTP + H(+) = CDP-D-ribulose + diphosphate [RHEA:53612]
Member: alpha-1,6-mannosyl-glycoprotein 2-beta-N-acetylglucosaminyltransferase (EC 2.4.1.143). Genes: MGAT2 (A0A669PVC8)
  an N(4)-{beta-D-GlcNAc-(1->2)-alpha-D-Man-(1->3)-[alpha-D-Man-(1->6)]-beta-D-Man-(1->4)-beta-D-GlcNAc-(1->4)-beta-D-GlcNAc}-L-asparaginyl-[protein] + UDP-N-acetyl-alpha-D-glucosamine = N(4)-{beta-D-GlcNAc-(1->2)-alpha-D-Man-(1->3)-[beta-D-GlcNAc-(1->2)-alpha-D-Man-(1->6)]-beta-D-Man-(1->4)-beta-D-GlcNAc-(1->4)-beta-D-GlcNAc}-L-asparaginyl-[protein] + UDP + H(+) [RHEA:12941]
Member: glycoprotein 6-alpha-L-fucosyltransferase (EC 2.4.1.68). Genes: FUT8 (A0A669PCK4)
  N(4)-{beta-D-GlcNAc-(1->2)-alpha-D-Man-(1->3)-[beta-D-GlcNAc-(1->2)-alpha-D-Man-(1->6)]-beta-D-Man-(1->4)-beta-D-GlcNAc-(1->4)-beta-D-GlcNAc}-L-asparaginyl-[protein] + GDP-beta-L-fucose = an N(4)-{beta-D-GlcNAc-(1->2)-alpha-D-Man-(1->3)-[beta-D-GlcNAc-(1->2)-alpha-D-Man-(1->6)]-beta-D-Man-(1->4)-beta-D-GlcNAc-(1->4)-[alpha-L-Fuc-(1->6)]-beta-D-GlcNAc}-L-asparaginyl-[protein] + GDP + H(+) [RHEA:12985]
Member: UDP-N-acetylglucosamine--dolichyl-phosphate N-acetylglucosaminephosphotransferase (EC 2.7.8.15). Genes: DPAGT1 (A0A669PW72)
  a di-trans,poly-cis-dolichyl phosphate + UDP-N-acetyl-alpha-D-glucosamine = an N-acetyl-alpha-D-glucosaminyl-diphospho-di-trans,poly-cis-dolichol + UMP [RHEA:13289]
Member: dolichyldiphosphatase (EC 3.6.1.43). Genes: DOLPP1 (A0A669Q6E6)
  a di-trans,poly-cis-dolichyl diphosphate + H2O = a di-trans,poly-cis-dolichyl phosphate + phosphate + H(+) [RHEA:14385]
Member: xylosylprotein 4-beta-galactosyltransferase (EC 2.4.1.133). Genes: B4GALT7 (A0A669PQ44)
  3-O-(beta-D-xylosyl)-L-seryl-[protein] + UDP-alpha-D-galactose = 3-O-(beta-D-galactosyl-(1->4)-beta-D-xylosyl)-L-seryl-[protein] + UDP + H(+) [RHEA:15297]
Member: N-acetylgalactosaminide beta-1,3-galactosyltransferase (EC 2.4.1.122). Genes: C1GALT1 (A0A669QSS7)
  an N-acetyl-alpha-D-galactosaminyl derivative + UDP-alpha-D-galactose = a beta-D-galactosyl-(1->3)-N-acetyl-alpha-D-galactosaminyl derivative + UDP + H(+) [RHEA:15621]
Member: glucuronosyl-N-acetylglucosaminyl-proteoglycan 4-alpha-N-acetylglucosaminyltransferase (EC 2.4.1.224). Genes: EXTL1 (A0A669PGU9)
  3-O-{[(1->4)-beta-D-GlcA-(1->4)-alpha-D-GlcNAc](n)-(1->4)-beta-D-GlcA-(1->3)-beta-D-Gal-(1->3)-beta-D-Gal-(1->4)-beta-D-Xyl}-L-seryl-[protein] + UDP-N-acetyl-alpha-D-glucosamine = 3-O-{alpha-D-GlcNAc-[(1->4)-beta-D-GlcA-(1->4)-alpha-D-GlcNAc](n)-(1->4)-beta-D-GlcA-(1->3)-beta-D-Gal-(1->3)-beta-D-Gal-(1->4)-beta-D-Xyl}-L-seryl-[protein] + UDP + H(+) [RHEA:16213]
Member: alpha-1,6-mannosyl-glycoprotein 6-beta-N-acetylglucosaminyltransferase (EC 2.4.1.155). Genes: MGAT5 (A0A669PYI4), MGAT5B (A0A669QFU9)
  N(4)-{beta-D-GlcNAc-(1->2)-[beta-D-GlcNAc-(1->4)]-alpha-D-Man-(1->3)-[beta-D-GlcNAc-(1->2)-alpha-D-Man-(1->6)]-beta-D-Man-(1->4)-beta-D-GlcNAc-(1->4)-beta-D-GlcNAc}-L-asparaginyl-[protein] + UDP-N-acetyl-alpha-D-glucosamine = N(4)-{beta-D-GlcNAc-(1->2)-[beta-D-GlcNAc-(1->4)]-alpha-D-Man-(1->3)-[beta-D-GlcNAc-(1->2)-[beta-D-GlcNAc-(1->6)]-alpha-D-Man-(1->6)]-beta-D-Man-(1->4)-beta-D-GlcNAc-(1->4)-beta-D-GlcNAc}-L-asparaginyl-[protein] + UDP + H(+) [RHEA:16921]
Member: dolichyl-phosphate-mannose--protein mannosyltransferase (EC 2.4.1.109). Genes: ENSPCLG00000006040.1 (A0A669PDZ5), ENSPCLG00000013134.1 (A0A669Q5L0)
  a di-trans,poly-cis-dolichyl beta-D-mannosyl phosphate + L-seryl-[protein] = 3-O-(alpha-D-mannosyl)-L-seryl-[protein] + a di-trans,poly-cis-dolichyl phosphate + H(+) [RHEA:17377]
  a di-trans,poly-cis-dolichyl beta-D-mannosyl phosphate + L-threonyl-[protein] = 3-O-(alpha-D-mannosyl)-L-threonyl-[protein] + a di-trans,poly-cis-dolichyl phosphate + H(+) [RHEA:53396]
Member: N-acetyllactosamine synthase (EC 2.4.1.90). Genes: B4GALT2 (A0A669P8R3), B4GALT1 (A0A669Q7X6), B4GALT4 (A0A669QYP9)
  N-acetyl-D-glucosamine + UDP-alpha-D-galactose = beta-D-galactosyl-(1->4)-N-acetyl-D-glucosamine + UDP + H(+) [RHEA:17745]
Member: N-acetyllactosamine synthase (EC 2.4.1.90); neolactotriaosylceramide beta-1,4-galactosyltransferase (EC 2.4.1.275); beta-N-acetylglucosaminylglycopeptide beta-1,4-galactosyltransferase (EC 2.4.1.38). Genes: B4GALT3 (A0A669QHT4)
  N-acetyl-D-glucosamine + UDP-alpha-D-galactose = beta-D-galactosyl-(1->4)-N-acetyl-D-glucosamine + UDP + H(+) [RHEA:17745]
  a beta-D-GlcNAc-(1->3)-beta-D-Gal-(1->4)-beta-D-Glc-(1<->1)-Cer(d18:1(4E)) + UDP-alpha-D-galactose = a neolactoside nLc4Cer(d18:1(4E)) + UDP + H(+) [RHEA:31499]
  an N-acetyl-beta-D-glucosaminyl derivative + UDP-alpha-D-galactose = a beta-D-galactosyl-(1->4)-N-acetyl-beta-D-glucosaminyl derivative + UDP + H(+) [RHEA:22932]
  a beta-D-glucosylceramide + UDP-alpha-D-galactose = a beta-D-galactosyl-(1->4)-beta-D-glucosyl-(1<->1)-ceramide + UDP + H(+) [RHEA:62552]
  a neolactoside IV(3)-beta-GlcNAc-nLc4Cer + UDP-alpha-D-galactose = a neolactoside nLc6Cer + UDP + H(+) [RHEA:62548]
Member: dolichyl-phosphate beta-D-mannosyltransferase (EC 2.4.1.83). Genes: ENSPCLG00000000218.1 (A0A669P0D7)
  a di-trans,poly-cis-dolichyl phosphate + GDP-alpha-D-mannose = a di-trans,poly-cis-dolichyl beta-D-mannosyl phosphate + GDP [RHEA:21184]
Member: dolichyl-diphosphooligosaccharide--protein glycotransferase (EC 2.4.99.18). Genes: STT3B (A0A669PAQ4), STT3A (A0A669PTY6)
  a di-trans,poly-cis-dolichyl diphosphooligosaccharide + L-asparaginyl-[protein] = N(4)-(oligosaccharide-(1->4)-N-acetyl-beta-D-glucosaminyl-(1->4)-N-acetyl-beta-D-glucosaminyl)-L-asparaginyl-[protein] + a di-trans,poly-cis-dolichyl diphosphate + H(+) [RHEA:22980]
Member: galactosylgalactosylxylosylprotein 3-beta-glucuronosyltransferase (EC 2.4.1.135). Genes: ENSPCLG00000009797.1 (A0A669Q0K6), ENSPCLG00000016459.1 (A0A669QG06), LOC116242363 (A0A669QS17)
  3-O-(beta-D-galactosyl-(1->3)-beta-D-galactosyl-(1->4)-beta-D-xylosyl)-L-seryl-[protein] + UDP-alpha-D-glucuronate = 3-O-(beta-D-GlcA-(1->3)-beta-D-Gal-(1->3)-beta-D-Gal-(1->4)-beta-D-Xyl)-L-seryl-[protein] + UDP + H(+) [RHEA:24168]
Member: GDP-Man:Man1GlcNAc2-PP-dolichol alpha-1,3-mannosyltransferase (EC 2.4.1.132); GDP-Man:Man2GlcNAc2-PP-dolichol alpha-1,6-mannosyltransferase (EC 2.4.1.257). Genes: ALG2 (A0A669P6G9)
  a beta-D-Man-(1->4)-beta-D-GlcNAc-(1->4)-alpha-D-GlcNAc-diphospho-di-trans,poly-cis-dolichol + GDP-alpha-D-mannose = an alpha-D-Man-(1->3)-beta-D-Man-(1->4)-beta-D-GlcNAc-(1->4)-alpha-D-GlcNAc-diphospho-di-trans,poly-cis-dolichol + GDP + H(+) [RHEA:29515]
  an alpha-D-Man-(1->3)-beta-D-Man-(1->4)-beta-D-GlcNAc-(1->4)-alpha-D-GlcNAc-diphospho-di-trans,poly-cis-dolichol + GDP-alpha-D-mannose = an alpha-D-Man-(1->3)-[alpha-D-Man-(1->6)]-beta-D-Man-(1->4)-beta-D-GlcNAc-(1->4)-alpha-D-GlcNAc-diphospho-di-trans,poly-cis-dolichol + GDP + H(+) [RHEA:29519]
  an alpha-D-Man-(1->6)-beta-D-Man-(1->4)-beta-D-GlcNAc-(1->4)-alpha-D-GlcNAc-diphospho-di-trans,poly-cis-dolichol + GDP-alpha-D-mannose = an alpha-D-Man-(1->3)-[alpha-D-Man-(1->6)]-beta-D-Man-(1->4)-beta-D-GlcNAc-(1->4)-alpha-D-GlcNAc-diphospho-di-trans,poly-cis-dolichol + GDP + H(+) [RHEA:79027]
  a beta-D-Man-(1->4)-beta-D-GlcNAc-(1->4)-alpha-D-GlcNAc-diphospho-di-trans,poly-cis-dolichol + GDP-alpha-D-mannose = an alpha-D-Man-(1->6)-beta-D-Man-(1->4)-beta-D-GlcNAc-(1->4)-alpha-D-GlcNAc-diphospho-di-trans,poly-cis-dolichol + GDP + H(+) [RHEA:79023]
Member: GDP-Man:Man3GlcNAc2-PP-dolichol alpha-1,2-mannosyltransferase (EC 2.4.1.131). Genes: ALG11 (A0A669QSF5)
  an alpha-D-Man-(1->3)-[alpha-D-Man-(1->6)]-beta-D-Man-(1->4)-beta-D-GlcNAc-(1->4)-alpha-D-GlcNAc-diphospho-di-trans,poly-cis-dolichol + 2 GDP-alpha-D-mannose = an alpha-D-Man-(1->2)-alpha-D-Man-(1->2)-alpha-D-Man-(1->3)-[alpha-D-Man-(1->6)]-beta-D-Man-(1->4)-beta-D-GlcNAc-(1->4)-alpha-D-GlcNAc-diphospho-di-trans,poly-cis-dolichol + 2 GDP + 2 H(+) [RHEA:29523]
Member: dolichyl-P-Man:Man5GlcNAc2-PP-dolichol alpha-1,3-mannosyltransferase (EC 2.4.1.258). Genes: ALG3 (A0A669PU60)
  an alpha-D-Man-(1->2)-alpha-D-Man-(1->2)-alpha-D-Man-(1->3)-[alpha-D-Man-(1->6)]-beta-D-Man-(1->4)-beta-D-GlcNAc-(1->4)-alpha-D-GlcNAc-diphospho-di-trans,poly-cis-dolichol + a di-trans,poly-cis-dolichyl beta-D-mannosyl phosphate = an alpha-D-Man-(1->2)-alpha-D-Man-(1->2)-alpha-D-Man-(1->3)-[alpha-D-Man-(1->3)-alpha-D-Man-(1->6)]-beta-D-Man-(1->4)-beta-D-GlcNAc-(1->4)-alpha-D-GlcNAc-diphospho-di-trans,poly-cis-dolichol + a di-trans,poly-cis-dolichyl phosphate + H(+) [RHEA:29527]
Member: dolichyl-P-Man:Man7GlcNAc2-PP-dolichol alpha-1,6-mannosyltransferase (EC 2.4.1.260). Genes: ALG12 (A0A669NXB9)
  an alpha-D-Man-(1->2)-alpha-D-Man-(1->2)-alpha-D-Man-(1->3)-[alpha-D-Man-(1->2)-alpha-D-Man-(1->3)-alpha-D-Man-(1->6)]-beta-D-Man-(1->4)-beta-D-GlcNAc-(1->4)-alpha-D-GlcNAc-diphospho-di-trans,poly-cis-dolichol + a di-trans,poly-cis-dolichyl beta-D-mannosyl phosphate = an alpha-D-Man-(1->2)-alpha-D-Man-(1->2)-alpha-D-Man-(1->3)-[alpha-D-Man-(1->2)-alpha-D-Man-(1->3)-[alpha-D-Man-(1->6)]-alpha-D-Man-(1->6)]-beta-D-Man-(1->4)-beta-D-GlcNAc-(1->4)-alpha-D-GlcNAc-diphospho-di-trans,poly-cis-dolichol + a di-trans,poly-cis-dolichyl phosphate + H(+) [RHEA:29535]
Member: dolichyl-P-Glc:Man9GlcNAc2-PP-dolichol alpha-1,3-glucosyltransferase (EC 2.4.1.267). Genes: ALG6 (A0A669PI63)
  an alpha-D-Man-(1->2)-alpha-D-Man-(1->2)-alpha-D-Man-(1->3)-[alpha-D-Man-(1->2)-alpha-D-Man-(1->3)-[alpha-D-Man-(1->2)-alpha-D-Man-(1->6)]-alpha-D-Man-(1->6)]-beta-D-Man-(1->4)-beta-D-GlcNAc-(1->4)-alpha-D-GlcNAc-diphospho-di-trans,poly-cis-dolichol + a di-trans,poly-cis-dolichyl beta-D-glucosyl phosphate = an alpha-D-Glc-(1->3)-alpha-D-Man-(1->2)-alpha-D-Man-(1->2)-alpha-D-Man-(1->3)-[alpha-D-Man-(1->2)-alpha-D-Man-(1->3)-[alpha-D-Man-(1->2)-alpha-D-Man-(1->6)]-alpha-D-Man-(1->6)]-beta-D-Man-(1->4)-beta-D-GlcNAc-(1->4)-alpha-D-GlcNAc-diphospho-di-trans,poly-cis-dolichol + a di-trans,poly-cis-dolichyl phosphate + H(+) [RHEA:30635]
Member: glucosylceramide beta-1,4-galactosyltransferase (EC 2.4.1.274). Genes: B4GALT5 (A0A669P2D1), B4GALT6 (A0A669QPS9)
  a beta-D-glucosyl-(1<->1')-N-acylsphing-4-enine + UDP-alpha-D-galactose = a beta-D-Gal-(1->4)-beta-D-Glc-(1<->1)-Cer(d18:1(4E)) + UDP + H(+) [RHEA:31495]
Member: protein O-mannose beta-1,4-N-acetylglucosaminyltransferase (EC 2.4.1.312). Genes: POMGNT2 (A0A669PT35)
  3-O-(alpha-D-mannosyl)-L-threonyl-[protein] + UDP-N-acetyl-alpha-D-glucosamine = 3-O-(N-acetyl-beta-D-glucosaminyl-(1->4)-alpha-D-mannosyl)-L-threonyl-[protein] + UDP + H(+) [RHEA:37663]
Member. Genes: B4GAT1 (A0A669QEC9)
  3-O-[beta-D-Xyl-(1->4)-Rib-ol-P-Rib-ol-P-3-beta-D-GalNAc-(1->3)-beta-D-GlcNAc-(1->4)-(O-6-P-alpha-D-Man)]-Thr-[protein] + UDP-alpha-D-glucuronate = 3-O-[beta-D-GlcA-(1->3)-beta-D-Xyl-(1->4)-Rib-ol-P-Rib-ol-P-3-beta-D-GalNAc-(1->3)-beta-D-GlcNAc-(1->4)-(O-6-P-alpha-D-Man)]-Thr-[protein] + UDP + H(+) [RHEA:46860]
Member: polypeptide N-acetylgalactosaminyltransferase (EC 2.4.1.41). Genes: GALNT2 (A0A669P1R7), ENSPCLG00000003404.1 (A0A669P531), GALNT10 (A0A669PVJ9), GALNT6 (A0A669PZI6), GALNT16 (A0A669Q5U0), GALNT3 (A0A669Q613), GALNT7 (A0A669QH12), GALNT11 (A0A669QIT1), ENSPCLG00000017100.1 (A0A669QP27)
  L-threonyl-[protein] + UDP-N-acetyl-alpha-D-galactosamine = a 3-O-[N-acetyl-alpha-D-galactosaminyl]-L-threonyl-[protein] + UDP + H(+) [RHEA:52424]
  L-seryl-[protein] + UDP-N-acetyl-alpha-D-galactosamine = a 3-O-[N-acetyl-alpha-D-galactosaminyl]-L-seryl-[protein] + UDP + H(+) [RHEA:23956]
Member: ditrans,polycis-polyprenyl diphosphate synthase [(2E,6E)-farnesyl diphosphate specific] (EC 2.5.1.87). Genes: NUS1 (A0A669QS63)
  n isopentenyl diphosphate + (2E,6E)-farnesyl diphosphate = a di-trans,poly-cis-polyprenyl diphosphate + n diphosphate [RHEA:53008]
Member: dolichyl-phosphate-mannose--protein mannosyltransferase (EC 2.4.1.109). Genes: ENSPCLG00000013134.1 (A0A669QPV9)
  a di-trans,poly-cis-dolichyl beta-D-mannosyl phosphate + L-threonyl-[protein] = 3-O-(alpha-D-mannosyl)-L-threonyl-[protein] + a di-trans,poly-cis-dolichyl phosphate + H(+) [RHEA:53396]
  a di-trans,poly-cis-dolichyl beta-D-mannosyl phosphate + L-seryl-[protein] = 3-O-(alpha-D-mannosyl)-L-seryl-[protein] + a di-trans,poly-cis-dolichyl phosphate + H(+) [RHEA:17377]
Member: D-ribitol-5-phosphate cytidylyltransferase (EC 2.7.7.40). Genes: CRPPA (A0A669P7U7)
  D-ribulose 5-phosphate + CTP + H(+) = CDP-D-ribulose + diphosphate [RHEA:53612]
  D-ribitol 5-phosphate + CTP + H(+) = CDP-L-ribitol + diphosphate [RHEA:12456]
  D-ribose 5-phosphate + CTP + H(+) = CDP-D-ribose + diphosphate [RHEA:53872]
Member. Genes: POMGNT1 (A0A669PGG4)
  3-O-(alpha-D-mannosyl)-L-threonyl-[protein] + UDP-N-acetyl-alpha-D-glucosamine = 3-O-(N-acetyl-beta-D-glucosaminyl-(1->2)-alpha-D-mannosyl)-L-threonyl-[protein] + UDP + H(+) [RHEA:54128]
Member. Genes: FUT7 (A0A669Q768)
  an N-acetyl-alpha-neuraminyl-(2->3)-beta-D-galactosyl-(1->4)-N-acetyl-beta-D-glucosaminyl derivative + GDP-beta-L-fucose = an alpha-Neu5Ac-(2->3)-beta-D-Gal-(1->4)-[alpha-L-Fuc-(1->3)]-beta-D-GlcNAc derivative + GDP + H(+) [RHEA:56076]
Member: 4-galactosyl-N-acetylglucosaminide 3-alpha-L-fucosyltransferase (EC 2.4.1.152); 3-galactosyl-N-acetylglucosaminide 4-alpha-L-fucosyltransferase (EC 2.4.1.65). Genes: ENSPCLG00000018342.1 (A0A669QRN1)
  an N-acetyl-alpha-neuraminyl-(2->3)-beta-D-galactosyl-(1->4)-N-acetyl-beta-D-glucosaminyl derivative + GDP-beta-L-fucose = an alpha-Neu5Ac-(2->3)-beta-D-Gal-(1->4)-[alpha-L-Fuc-(1->3)]-beta-D-GlcNAc derivative + GDP + H(+) [RHEA:56076]
  a beta-D-galactosyl-(1->4)-N-acetyl-beta-D-glucosaminyl derivative + GDP-beta-L-fucose = a beta-D-galactosyl-(1->4)-[alpha-L-fucosyl-(1->3)]-N-acetyl-beta-D-glucosaminyl derivative + GDP + H(+) [RHEA:14257]
  an alpha-Neu5Ac-(2->3)-beta-D-Gal-(1->4)-beta-D-GlcNAc-(1->3)-beta-D-Gal-(1->4)-[alpha-L-Fuc-(1->3)]-beta-D-GlcNAc derivative + GDP-beta-L-fucose = an alpha-Neu5Ac-(2->3)-beta-D-Gal-(1->4)-[alpha-L-Fuc-(1->3)]-beta-D-GlcNAc-(1->3)-beta-D-Gal-(1->4)-[alpha-L-Fuc-(1->3)]-beta-D-GlcNAc derivative + GDP + H(+) [RHEA:52864]
  beta-D-galactosyl-(1->4)-N-acetyl-D-glucosamine + GDP-beta-L-fucose = beta-D-galactosyl-(1->4)-[alpha-L-fucosyl-(1->3)]-N-acetyl-D-glucosamine + GDP + H(+) [RHEA:62824]
  a beta-D-galactosyl-(1->3)-N-acetyl-beta-D-glucosaminyl derivative + GDP-beta-L-fucose = a beta-D-galactosyl-(1->3)-[alpha-L-fucosyl-(1->4)]-N-acetyl-beta-D-glucosaminyl derivative + GDP + H(+) [RHEA:23628]
  an alpha-Neu5Ac-(2->3)-beta-D-Gal-(1->3)-D-GlcNAc derivative + GDP-beta-L-fucose = an alpha-Neu5Ac-(2->3)-beta-D-Gal-(1->3)-[alpha-L-Fuc-(1->4)]-beta-D-GlcNAc derivative + GDP + H(+) [RHEA:62904]
Member: 4-galactosyl-N-acetylglucosaminide 3-alpha-L-fucosyltransferase (EC 2.4.1.152). Genes: FUT9 (A0A669QCF5)
  an N-acetyl-alpha-neuraminyl-(2->3)-beta-D-galactosyl-(1->4)-N-acetyl-beta-D-glucosaminyl derivative + GDP-beta-L-fucose = an alpha-Neu5Ac-(2->3)-beta-D-Gal-(1->4)-[alpha-L-Fuc-(1->3)]-beta-D-GlcNAc derivative + GDP + H(+) [RHEA:56076]
  a beta-D-galactosyl-(1->4)-N-acetyl-beta-D-glucosaminyl derivative + GDP-beta-L-fucose = a beta-D-galactosyl-(1->4)-[alpha-L-fucosyl-(1->3)]-N-acetyl-beta-D-glucosaminyl derivative + GDP + H(+) [RHEA:14257]
  an alpha-Neu5Ac-(2->3)-beta-D-Gal-(1->4)-beta-D-GlcNAc-(1->3)-beta-D-Gal-(1->4)-beta-D-GlcNAc derivative + GDP-beta-L-fucose = an alpha-Neu5Ac-(2->3)-beta-D-Gal-(1->4)-beta-D-GlcNAc-(1->3)-beta-D-Gal-(1->4)-[alpha-L-Fuc-(1->3)]-beta-D-GlcNAc derivative + GDP + H(+) [RHEA:68044]
  a neolactoside nLc4Cer + GDP-beta-L-fucose = a neolactoside III(3)-alpha-Fuc-nLc4Cer + GDP + H(+) [RHEA:48376]
  an alpha-L-Fuc-(1->2)-beta-D-Gal-(1->4)-beta-D-GlcNAc derivative + GDP-beta-L-fucose = an alpha-L-Fuc-(1->2)-beta-D-Gal-(1->4)-[alpha-L-Fuc-(1->3)]-beta-D-GlcNAc derivative + GDP + H(+) [RHEA:77191]
  beta-D-Gal-(1->4)-beta-D-GlcNAc-(1->3)-beta-D-Gal-(1->4)-D-Glc + GDP-beta-L-fucose = beta-D-Gal-(1->4)-[alpha-L-Fuc-(1->3)]-beta-D-GlcNAc-(1->3)-beta-D-Gal-(1->4)-D-Glc + GDP + H(+) [RHEA:77187]
  alpha-D-galactosyl-(1->3)-beta-D-galactosyl-(1->4)-N-acetyl-beta-D-glucosaminyl-(1->3)-beta-D-galactosyl-(1->4)-beta-D-glucosyl-(1<->1')-ceramide + GDP-beta-L-fucose = a neolactoside IV(3)-alpha-Gal,III(3)-alpha-Fuc-nLc4Cer + GDP + H(+) [RHEA:48380]
  alpha-N-glycoloylneuraminosyl-(2->3)-beta-D-galactosyl-(1->4)-N-acetyl-beta-D-glucosaminyl-(1->3)-beta-D-galactosyl-(1->4)-N-acetyl-beta-D-glucosaminyl-(1->3)-beta-D-galactosyl-(1->4)-beta-D-glucosyl-(1<->1')-ceramide + GDP-beta-L-fucose = alpha-N-glycoloylneuraminosyl-(2->3)-beta-D-galactosyl-(1->4)-N-acetyl-beta-D-glucosaminyl-(1->3)-beta-D-galactosyl-(1->4)-[alpha-L-fucosyl-(1->3)]-N-acetyl-beta-D-glucosaminyl-(1->3)-beta-D-galactosyl-(1->4)-beta-D-glucosyl-(1<->1')-ceramide + GDP + H(+) [RHEA:48388]
Member: 4-galactosyl-N-acetylglucosaminide 3-alpha-L-fucosyltransferase (EC 2.4.1.152). Genes: ENSPCLG00000001169.1 (A0A669P1X2)
  an N-acetyl-alpha-neuraminyl-(2->3)-beta-D-galactosyl-(1->4)-N-acetyl-beta-D-glucosaminyl derivative + GDP-beta-L-fucose = an alpha-Neu5Ac-(2->3)-beta-D-Gal-(1->4)-[alpha-L-Fuc-(1->3)]-beta-D-GlcNAc derivative + GDP + H(+) [RHEA:56076]
  a beta-D-galactosyl-(1->4)-N-acetyl-beta-D-glucosaminyl derivative + GDP-beta-L-fucose = a beta-D-galactosyl-(1->4)-[alpha-L-fucosyl-(1->3)]-N-acetyl-beta-D-glucosaminyl derivative + GDP + H(+) [RHEA:14257]
  an alpha-Neu5Ac-(2->3)-beta-D-Gal-(1->4)-beta-D-GlcNAc-(1->3)-beta-D-Gal-(1->4)-beta-D-GlcNAc derivative + GDP-beta-L-fucose = an alpha-Neu5Ac-(2->3)-beta-D-Gal-(1->4)-beta-D-GlcNAc-(1->3)-beta-D-Gal-(1->4)-[alpha-L-Fuc-(1->3)]-beta-D-GlcNAc derivative + GDP + H(+) [RHEA:68044]
  an alpha-Neu5Ac-(2->3)-beta-D-Gal-(1->4)-beta-D-GlcNAc6S derivative + GDP-beta-L-fucose = an alpha-Neu5Ac-(2->3)-beta-D-Gal-(1->4)-[alpha-L-Fuc-(1->3)]-beta-D-GlcNAc6S derivative + GDP + H(+) [RHEA:62004]
Member. Genes: ENSPCLG00000013770.1 (A0A669Q806), ENSPCLG00000019497.1 (A0A669QN76)
  N(4)-(alpha-D-Man-(1->2)-alpha-D-Man-(1->2)-alpha-D-Man-(1->3)-[alpha-D-Man-(1->2)-alpha-D-Man-(1->3)-[alpha-D-Man-(1->2)-alpha-D-Man-(1->6)]-alpha-D-Man-(1->6)]-beta-D-Man-(1->4)-beta-D-GlcNAc-(1->4)-beta-D-GlcNAc)-L-asparaginyl-[protein] (N-glucan mannose isomer 9A1,2,3B1,2,3) + UDP-alpha-D-glucose = N(4)-(alpha-D-Glc-(1->3)-alpha-D-Man-(1->2)-alpha-D-Man-(1->2)-alpha-D-Man-(1->3)-[alpha-D-Man-(1->2)-alpha-D-Man-(1->3)-[alpha-D-Man-(1->2)-alpha-D-Man-(1->6)]-alpha-D-Man-(1->6)]-beta-D-Man-(1->4)-beta-D-GlcNAc-(1->4)-beta-D-GlcNAc)-L-asparaginyl-[protein] + UDP + H(+) [RHEA:61304]
Member: peptide-O-fucosyltransferase (EC 2.4.1.221). Genes: ENSPCLG00000000338.1 (A0A669P2Q7), FUT11 (A0A669QH66)
  L-seryl-[protein] + GDP-beta-L-fucose = 3-O-(alpha-L-fucosyl)-L-seryl-[protein] + GDP + H(+) [RHEA:63644]
  L-threonyl-[protein] + GDP-beta-L-fucose = 3-O-(alpha-L-fucosyl)-L-threonyl-[protein] + GDP + H(+) [RHEA:70491]
Member: peptide-O-fucosyltransferase (EC 2.4.1.221). Genes: FUT10 (A0A669QY74)
  L-threonyl-[protein] + GDP-beta-L-fucose = 3-O-(alpha-L-fucosyl)-L-threonyl-[protein] + GDP + H(+) [RHEA:70491]
  L-seryl-[protein] + GDP-beta-L-fucose = 3-O-(alpha-L-fucosyl)-L-seryl-[protein] + GDP + H(+) [RHEA:63644]
Member: polyprenal reductase (EC 1.3.1.94); 3-oxo-5alpha-steroid 4-dehydrogenase (NADP(+)) (EC 1.3.1.22). Genes: SRD5A3 (A0A669PMA6)
  a di-trans,poly-cis-dolichal + NADP(+) = a di-trans,poly-cis-polyprenal + NADPH + H(+) [RHEA:80727]
  17beta-hydroxy-5alpha-androstan-3-one + NADP(+) = testosterone + NADPH + H(+) [RHEA:50820]
  a 3-oxo-5alpha-steroid + NADP(+) = a 3-oxo-Delta(4)-steroid + NADPH + H(+) [RHEA:54384]
  androst-4-ene-3,17-dione + NADPH + H(+) = 5alpha-androstan-3,17-dione + NADP(+) [RHEA:50816]
Other members. Genes: TMTC2 (A0A669P1U2), RPN1 (A0A669P3U5), GALNT1 (A0A669P3Y8), EXT1 (A0A669P489), TMTC1 (A0A669P580), TMTC3 (A0A669P651), TUSC3 (A0A669P6Q5), ENSPCLG00000003222.1 (A0A669P7Y3), GALNT17 (A0A669P8D1), GALNT13 (A0A669PEU7), EXTL1 (A0A669PIQ9), ENSPCLG00000006735.1 (A0A669PIX6), ENSPCLG00000006270.1 (A0A669PJF1), ENSPCLG00000002848.1 (A0A669PNR3), OGT (A0A669PPL8), ALG8 (A0A669PS90), ENSPCLG00000011402.1 (A0A669PZ31), RPN2 (A0A669Q647), ENSPCLG00000013064.1 (A0A669Q658), ENSPCLG00000016237.1 (A0A669QFD6), DAD1 (A0A669QFF7), ENSPCLG00000019195.1 (A0A669QQ22), ENSPCLG00000019294.1 (A0A669QQI1), TMTC4 (A0A669QR00), ENSPCLG00000020786.1 (A0A669QV33), ENSPCLG00000022050.1 (A0A669QZ50), ENSPCLG00000022052.1 (A0A669R8I4)

Pathway: protein glycosylation (protein modification) in Phasianus colchicus.
